Organism: Ovis aries

Receptors in cell-cell communication lists:
1. SELE: listed by ConnectomeDB2025; inferred from the human pair; PMID 22814396
2. SELL: listed by ConnectomeDB2025; inferred from the human pair; PMID 22814396, 9625756

Ligand: ENSOARG00020032030